Regulon: LOC104818865 targets
Species: Tarenaya hassleriana
Database: PlantRegMap
Product: transcription factor MYB108
Method: promoter motif matches that lie in conserved elements or pass the FunTFBS conservation filter

Targets with a functional binding site (FunTFBS) (18):
LOC104800913, LOC104802363, LOC104804900, LOC104804983, LOC104809351, LOC104809728, LOC104809820, LOC104812347, LOC104814881, LOC104814925, LOC104816719, LOC104817859, LOC104817921, LOC104819406, LOC104821037, LOC104822510, LOC104825818, LOC104826357

Targets with a motif in a conserved element (65):
LOC104798431, LOC104798896, LOC104799738, LOC104801179, LOC104801885, LOC104802151, LOC104802450, LOC104802517, LOC104802994, LOC104802995, LOC104805507, LOC104806343, LOC104807071, LOC104807195, LOC104807196, LOC104807359, LOC104807672, LOC104808203, LOC104808204, LOC104808662, LOC104808664, LOC104808832, LOC104808894, LOC104810332, LOC104810858,
LOC104810982, LOC104811196, LOC104811210, LOC104812566, LOC104813543, LOC104813547, LOC104813797, LOC104814185, LOC104814392, LOC104814581, LOC104814865, LOC104814888, LOC104815562, LOC104815705, LOC104815785, LOC104816275, LOC104816498, LOC104816770, LOC104816797, LOC104816848, LOC104817702, LOC104818017, LOC104818542, LOC104818617, LOC104819247,
LOC104820473, LOC104820497, LOC104820636, LOC104820861, LOC104821068, LOC104821239, LOC104821685, LOC104822464, LOC104822872, LOC104823095, LOC104823227, LOC104824015, LOC104824799, LOC104825510, LOC104826323
